A KEGG organism pathway
Organism: Labrus mixtus (cuckoo wrasse) (Eukaryotes > Animals > Fishes > other Teleostei)
Derived from the reference map by orthology, which does not show that the pathway is active here.

Interactions and regulation (reference wiring, genes placed by orthology):
ptch1 inhibits smo.
smurf1/132954474 [SMURF]/132994210 [SMURF] activates ptch1.
stk36 inhibits sufu.
grk5l group (grk5l, grk4, grk6, grk5) activates smo by phosphorylation.
prkacaa group (prkacaa, prkacba, prkacbb, prkacab) activates smo by phosphorylation.
csnk1a1 group (csnk1a1, csnk1g1, csnk1g2b, csnk1e, 132978565 [CSNK1G]) activates smo by phosphorylation.

Genes:
gsk3ba (132986819): (RefSeq) glycogen synthase kinase-3 beta isoform X1 [K03083; EC 2.7.11.26]
skp1 (132988171): S-phase kinase-associated protein 1 [K03094]
132993997: cullin 1 [K03347]
fbxw11a (132982006): F-box and WD-40 domain protein 1/11 [K03362]
rbx1 (132995671): (RefSeq) E3 ubiquitin-protein ligase RBX1 [K03868; EC 2.3.2.32]
132979089: cullin 3 [K03869]
cul3b (132980288): cullin 3 [K03869]
prkacaa (132954021): (RefSeq) protein kinase, cAMP-dependent, catalytic, alpha, genome duplicate a isoform X1 [K04345; EC 2.7.11.11]
prkacba (132964649): (RefSeq) protein kinase, cAMP-dependent, catalytic, beta a isoform X1 [K04345; EC 2.7.11.11]
prkacbb (132979218): (RefSeq) protein kinase, cAMP-dependent, catalytic, beta b isoform X1 [K04345; EC 2.7.11.11]
prkacab (132986878): (RefSeq) cAMP-dependent protein kinase catalytic subunit alpha [K04345; EC 2.7.11.11]
bmp4 (132993144): bone morphogenetic protein 4 [K04662]
smurf1 (132954385): (RefSeq) E3 ubiquitin-protein ligase SMURF1 isoform X1 [K04678; EC 2.3.2.26]
132954474: E3 ubiquitin-protein ligase SMURF2-like [K04678; EC 2.3.2.26]
132994210: E3 ubiquitin-protein ligase SMURF2 [K04678; EC 2.3.2.26]
ptch1 (132974606): patched 1 [K06225]
smo (132956259): (RefSeq) protein smoothened [K06226]
stk36 (132988899): (RefSeq) serine/threonine-protein kinase 36 [K06228; EC 2.7.11.1]
sufu (132975274): suppressor of fused [K06229]
grk5l (132973991): (RefSeq) G protein-coupled receptor kinase 5 isoform X1 [K08291; EC 2.7.11.16]
grk4 (132984878): (RefSeq) G protein-coupled receptor kinase 4 isoform X1 [K08291; EC 2.7.11.16]
grk6 (132988614): (RefSeq) G protein-coupled receptor kinase 6 [K08291; EC 2.7.11.16]
grk5 (132991986): (RefSeq) G protein-coupled receptor kinase 5 isoform X1 [K08291; EC 2.7.11.16]
csnk1a1 (132982492): (RefSeq) casein kinase I isoform X1 [K08957; EC 2.7.11.1]
csnk1g1 (132955217): (RefSeq) casein kinase I isoform X1 [K08958; EC 2.7.11.1]
csnk1g2b (132967754): (RefSeq) casein kinase I isoform X1 [K08958; EC 2.7.11.1]
132978565: casein kinase I-like isoform X1 [K08958; EC 2.7.11.1]
csnk1e (132955340): (RefSeq) casein kinase I isoform X1 [K08960; EC 2.7.11.1]
132959730: homeobox protein engrailed-1-B-like [K09319]
132978676: homeobox protein engrailed-1-B-like [K09319]
132987159: homeobox protein engrailed-1-B-like [K09319]
en2a (132994292): (RefSeq) homeobox protein engrailed-2a [K09319]
spop (132955282): speckle-type POZ protein [K10523]
spopla (132986996): speckle-type POZ protein [K10523]
hhat (132975545): protein-cysteine N-palmitoyltransferase HHAT [K24678; EC 2.3.1.-]
disp1 (132985295): protein dispatched 1 [K24680]

This pathway is Hedgehog signaling pathway - fly - Labrus mixtus (cuckoo wrasse).
KEGG pathway lmix04341
Class: Environmental Information Processing > Signal transduction

Hedgehog (Hh) signaling plays essential roles in embryonic development and adult tissue homeostasis. It is first elucidated by genetic studies in Drosophila and the core of the Hh signaling pathway is conserved in evolution. The Hh signaling components include an important complex composed of Cos2, Fu, SuFu and Ci. In the absence of Hh, Ptc inhibits Smo and the complex promotes the formation of the Ci's repressor form CiR. In the presentation of Hh, binding Hh to Ptc relieves Smo repression, which results in Ci's activation and then the increased transcription of Hh target genes in the nucleus.
